A KEGG organism pathway
Organism: Aerococcus viridans (Prokaryotes > Bacteria > Bacilli > Aerococcus)
Genes are placed on KEGG's reference pathway by orthology. The organism may not use every step.

Genes
- AWM76_01815: transcription-repair coupling factor [K03723; EC 5.6.2.4]
- AWM76_09355: ABC-ATPase UvrA [K03701]
- AWM76_07565: excinuclease ABC subunit B [K03702]
- AWM76_01765: excinuclease ABC subunit C [K03703]
- AWM76_09090: ATP-dependent DNA helicase PcrA [K03657; EC 5.6.2.4]
- AWM76_03145: DNA polymerase I [K02335; EC 2.7.7.7]
- ligA (AWM76_09085): DNA ligase (NAD(+)) LigA [K01972; EC 6.5.1.2]

This pathway is Nucleotide excision repair - Aerococcus viridans.
KEGG pathway avs03420
Class: Genetic Information Processing > Replication and repair
